Organism: Prasinoderma coloniale
Source: MapMan bin assignment (PLAZA 5.0)

Genes assigned to this bin (1):
- PRCOL_00002723

MapMan bin: Protein modification > acetylation > N-terminal acetylase (NatE)
Identifier: 18.2.5
Parent bin: Protein modification > acetylation
